Propanoate metabolism in Flavobacterium frigidarium
Subsystem of Flavobacterium_frigidarium_S25_bc21_testmultiplegenomes (TheMEMOLab/SalmonMicrobialGenomeAtlas_SMGA), a genome-scale metabolic model of Flavobacterium frigidarium. It holds 6 reactions and 8 genes.

- Acetoacetate + ATP + Coenzyme A -> Acetoacetyl-CoA + AMP + Diphosphate in the cytosol. Acetoacetyl Coenzyme A:Acetate Coa-Transferase (EC 6.2.1.16), encoded by Flavobacterium_frigidarium_S25_bc21__testmultiplegenomes.RAST.CDS.689.
- proton + Nicotinamide adenine dinucleotide phosphate - reduced + acryloyl-CoA(4-) <-> Nicotinamide adenine dinucleotide phosphate + Propanoyl-CoA in the cytosol. Acylyl-CoA reductase, encoded by Flavobacterium_frigidarium_S25_bc21__testmultiplegenomes.RAST.CDS.3278.
- ATP + Bicarbonate + Propanoyl-CoA -> ADP + proton + (S)-methylmalonyl-CoA(5-) + hydrogenphosphate in the cytosol. Propionyl-CoA carboxylase (EC 6.4.1.3), encoded by Flavobacterium_frigidarium_S25_bc21__testmultiplegenomes.RAST.CDS.760.
- (R)-methylmalonyl-CoA(5-) <-> (S)-methylmalonyl-CoA(5-) in the cytosol. methylmalonyl-CoA epimerase (EC 5.1.99.1), encoded by Flavobacterium_frigidarium_S25_bc21__testmultiplegenomes.RAST.CDS.1910.
- hydrogenphosphate + Propanoyl-CoA -> Coenzyme A + Propanoyl phosphate in the cytosol. Phosphate acetyltransferase (EC 2.3.1.222, 2.3.1.8), encoded by Flavobacterium_frigidarium_S25_bc21__testmultiplegenomes.RAST.CDS.2826.
- Succinyl-CoA <-> (R)-methylmalonyl-CoA(5-) in the cytosol. Methylmalonyl-CoA mutase, encoded by Flavobacterium_frigidarium_S25_bc21__testmultiplegenomes.RAST.CDS.2431 or Flavobacterium_frigidarium_S25_bc21__testmultiplegenomes.RAST.CDS.808 or Flavobacterium_frigidarium_S25_bc21__testmultiplegenomes.RAST.CDS.2430.

Genes: Flavobacterium_frigidarium_S25_bc21__testmultiplegenomes.RAST.CDS.689, Flavobacterium_frigidarium_S25_bc21__testmultiplegenomes.RAST.CDS.3278, Flavobacterium_frigidarium_S25_bc21__testmultiplegenomes.RAST.CDS.1910, Flavobacterium_frigidarium_S25_bc21__testmultiplegenomes.RAST.CDS.2431, Flavobacterium_frigidarium_S25_bc21__testmultiplegenomes.RAST.CDS.808, Flavobacterium_frigidarium_S25_bc21__testmultiplegenomes.RAST.CDS.2430, Flavobacterium_frigidarium_S25_bc21__testmultiplegenomes.RAST.CDS.760, Flavobacterium_frigidarium_S25_bc21__testmultiplegenomes.RAST.CDS.2826